Organism: Bursaphelenchus xylophilus. Proteins placed by automatic annotation (unreviewed entries).

Other members. Genes: BXYJ_LOCUS9380 (A0A1I7S3J3)

Pathway: FMN biosynthesis (cofactor biosynthesis) in Bursaphelenchus xylophilus.
